Organism: Capsicum annuum
Source: MapMan bin assignment (PLAZA 5.0)

Genes assigned to this bin (1):
- CAN.G337.80

MapMan bin: Lipid metabolism > lipid A biosynthesis > tetra-acyl-disaccharide kinase (LpxK)
Identifier: 5.6.5
Parent bin: Lipid metabolism > lipid A biosynthesis
